Streptomycin biosynthesis - Allostella sp. ATCC 35155
KEGG pathway stel00521
Organism: Allostella sp. ATCC 35155 (Prokaryotes > Bacteria > Alphaproteobacteria > Allostella)
Projected from a reference pathway through KEGG orthologs, so not all of it need apply to this organism.
Class: Metabolism > Biosynthesis of other secondary metabolites

[dTDP-L-Rha biosynthesis, Glc-1P => dTDP-L-Rha (module M00793, complete in this genome)]
1. D-Glucose 1-phosphate => dTDP-glucose. dTTP + D-Glucose 1-phosphate <=> Diphosphate + dTDP-glucose (R02328, EC 2.7.7.24). Catalysed by glucose-1-phosphate thymidylyltransferase: STAQ_30860.
2. dTDP-glucose => dTDP-4-oxo-6-deoxy-D-glucose. dTDP-glucose <=> dTDP-4-oxo-6-deoxy-D-glucose + H2O (R06513, EC 4.2.1.46). Catalysed by dTDP-glucose 4,6-dehydratase: rffG (STAQ_30880).
3. dTDP-4-oxo-6-deoxy-D-glucose <=> dTDP-4-dehydro-beta-L-rhamnose (R06514, EC 5.1.3.13). Catalysed by dTDP-4-dehydrorhamnose 3,5-epimerase: STAQ_30890.
4. dTDP-4-dehydro-beta-L-rhamnose => dTDP-L-rhamnose. dTDP-L-rhamnose + NADP+ <=> dTDP-4-dehydro-beta-L-rhamnose + NADPH + H+ (R02777, EC 1.1.1.133). Catalysed by dTDP-4-dehydrorhamnose reductase: STAQ_42430, STAQ_30870.

[Further reactions]
* 1D-myo-Inositol 3-phosphate => myo-Inositol. 1D-myo-Inositol 3-phosphate + H2O <=> myo-Inositol + Orthophosphate (R01187, EC 3.1.3.25). Catalysed by myo-inositol-1(or 4)-monophosphatase: STAQ_45250.
* D-Glucose => D-Glucose 6-phosphate. ATP + D-Glucose <=> ADP + D-Glucose 6-phosphate (R00299, EC 2.7.1.2). Catalysed by glucokinase: glk (STAQ_24720).

[Modules complete in this genome]
* dTDP-L-Rha biosynthesis, Glc-1P => dTDP-L-Rha (M00793)
